Organism: Lacrimispora algidixylanolytica. Proteins placed by automatic annotation (unreviewed entries).

Sub-pathway: (S)-lactate from pyruvate
Step 1 of 1: L-lactate dehydrogenase (EC 1.1.1.27). Genes: ldh (BET01_07175, A0A419SYP5), ldh (BET01_03805, A0A419T0K1), ldh (BET01_02790, A0A419TCT4)
  (S)-lactate + NAD(+) = pyruvate + NADH + H(+) [RHEA:23444]

Pathway: pyruvate fermentation to lactate (fermentation) in Lacrimispora algidixylanolytica.
